CoA synthesis in Tessaracoccus massiliensis SIT6
Subsystem of AGORA2 Tessaracoccus massiliensis SIT6, a genome-scale metabolic model of Tessaracoccus massiliensis SIT6, version 2.01. It holds 8 reactions and 6 genes.

1. acyl-carrier protein synthase, EC 2.7.8.7
   apoprotein + CoA → acyl carrier protein + H+ + adenosine 3,5-bismonophosphate(4-)  (cytosol)
   Genes: BN1186_RS04980

2. 2 dehydropantoate 2 reductase, EC 1.1.1.169
   2-Dehydropantoate + H+ + NADPH ⇌ NADP+ + (R)-Pantoate  (cytosol)
   Genes: BN1186_RS13545

3. Pantothenate Kinase, EC 2.7.1.33
   ATP + (R)-Pantothenate → D-4-Phosphopantothenate + ADP + H+  (cytosol)
   Genes: BN1186_RS04990

4. Phosphopantothenate-Cysteine Ligase, EC 6.3.2.-, 6.3.2.5
   D-4-Phosphopantothenate + ATP + L-cysteine → N-((R)-4-Phosphopantothenoyl)-L-cysteine + AMP + H+ + Diphosphate  (cytosol)
   Genes: BN1186_RS14635

5. Phosphopantothenoylcysteine Decarboxylase, EC 4.1.1.36
   N-((R)-4-Phosphopantothenoyl)-L-cysteine + H+ → CO2 + Pantetheine 4-phosphate  (cytosol)
   Genes: BN1186_RS14635 and BN1186_RS14635

6. Phosphopantetheine Adenylyltransferase (Ec 2.7.7.3)
   ATP + H+ + Pantetheine 4-phosphate → Dephospho-CoA + Diphosphate  (cytosol)
   Genes: BN1186_RS01520

7. Dephospho Coenzyme A Kinase, EC 2.7.1.24
   ATP + Dephospho-CoA → ADP + CoA + H+  (cytosol)
   Genes: BN1186_RS14050

8. (R)-4-Phosphopantothenate:L-Cysteine Ligase Ec:6.3.2.5
   D-4-Phosphopantothenate + CTP + L-cysteine → N-((R)-4-Phosphopantothenoyl)-L-cysteine + CMP + H+ + Diphosphate  (cytosol)
   Genes: BN1186_RS14635

Genes: BN1186_RS04980, BN1186_RS14050, BN1186_RS13545, BN1186_RS04990, BN1186_RS14635, BN1186_RS01520